Organism: Medicago truncatula
Source: MtruncatulaCyc table of 20230103 (computationally predicted pathway/genome database)

Reactions in order:
1. (2S)-naringenin + NADPH + H+ => apiforol + NADP+ (EC 1.1.1.234)
   no enzyme is linked to this step in the database
2. apiforol + 2-oxoglutarate + dioxygen => apigeninidin + succinate + CO2 + 2 H2O (EC 1.14.20.-)
   no enzyme is linked to this step in the database
3. UDP-α-D-glucose + apigeninidin => apigeninidin 5-O-glucoside + UDP + H+ (EC 2.4.1.-)
   enzyme: apigeninidin 5-O-glucosyltransferase, encoded by MtrunA17_Chr3g0079721, MtrunA17_Chr3g0079731

Genes (2): MtrunA17_Chr3g0079721, MtrunA17_Chr3g0079731

Pathway name: apigeninidin 5-O-glucoside biosynthesis

Identifier: PWY-7253
Pathway class: Anthocyanin Biosynthesis
Linked pathways: (2S)-naringenin -> luteolin biosynthesis
Expected taxonomic range: Viridiplantae
Expected taxonomic range: Viridiplantae
References: PMID 11402179, 15944692, 16832053, 12667486, 20458497

Summary (from the reference record of this pathway):
Anthocyanins can be divided in two groups, the common 3-hydroxyanthocyanins which bear a hydroxyl group at the 3-position of the C-ring and the rare 3-deoxyanthocyanidins which are lacking this hydroxyl group. 3-Deoxyanthocyanidins are found mostly in mosses and ferns and have been reported in higher plants especially in the New World angiosperm families Gesneriaceae and Bignoniaceae and some members of the Poaceae such as maize, sorghum and sugarcane. In the highly developed Gesneriaceae species the 3-deoxyanthocyanidins are mostly involved in providing orange-red to scarlet flower colors which have been discussed as attractants for bird pollinators. In addition, they are known to be induced as phytoalexins in response to pathogenic attacks in apple and sorghum [PMID 12667486]. The occurrence of the 3-deoxyanthocyanidins apigeninidin (this pathway) and luteolinidin has been reported from petals of Sinningia cardinalis and silk tissue of maize. Both 3-deoxyanthocyanidins are precursors to the corresponding 5-O-glucosides, i.e. apigeninidin 5-O-glucoside (this pathway) and luteolinidin 5-O-glucoside (see luteolinidin 5-O-glucoside biosynthesis) and the polymerized phlobaphenes in maize [PMID 11402179]. The first committed step of the pathway is the reduction of the respective flavanones forming flavan 4-ols. The structures of the flavan 4-ols have been questioned and a retrodihydrochalcone structure (2,4,4',6-tetrahydroxydihydrochalcone) proposed instead. However, further research is needed to address this question in more detail. Naringenin is the flavanone that starts the apigeninidin 5-O-glucoside biosynthesis. The flavanone 4-reductase catalyzing this reaction has been purified and characterized from Sinningia and maize. It could be demonstrated that the enzyme had a dual activity as it also accepted dihydroflavonols, hence acted as dihydroflavonol 4-reductase (DFR)/flavanone 4-reductase (FNR). The formation of 3-deoxyanthocyanins is influenced by the activity of the flavonoid 3-hydroxylase (F3H), an enzyme involved in the formation of 3-hydroxyanthocyanins, which also competes for the available flavanones. Is the F3H inhibited, e.g in prohexadione-calcium treated Malus [PMID 12667486] or naturally absent or suppressed in certain genotypes the flavanone 4-reductase directs the substrate flow towards the 3-deoxyanthocyanin biosynthesis as no flavan-3,4-diols are available for the dihydroflavonol 4-reductase to act on. The specific anthocyanidin synthase activity which converts the flavanones (here apiforol) to the 3-deoxyanthocyanidins, i.e. apigeninidin has been shown to be expressed in petals of Sinningia but has not yet been purified and characterized. The final step in the pathway is the formation of the 5-O-glucosides which is catalyzed by the 3-deoxyanthocyanin 5-Oglucosyltransferase. This enzyme has been identified and biochemically characterized in petals of Sinningia cardinalis and shown to be very specific for the 3-deoxyanthocyanidins luteolinidin and apigeninidin (this pathway) because it did not accept any other flavonoid substrates (flavonols, flavones, flavanones, 3-hydroxyanthocyanidins) [PMID 20458497]. It has been classified as an UGT88 enzyme, a phylogenetic clade which involves anthocyanidin 5,3-O-glycosyltransferase (see rose anthocyanin biosynthesis I (via cyanidin 5-O-β-D-glucoside)) [PMID 15944692] and chalcone 4'-O-glucosyltransferase (see aurone biosynthesis) [PMID 16832053].
